Bacterial chemotaxis - Sphingomonas cannabina
KEGG pathway scab02030
Organism: Sphingomonas cannabina (Prokaryotes > Bacteria > Alphaproteobacteria > Sphingomonas)
Derived from the reference map by orthology, which does not show that the pathway is active here.
Class: Cellular Processes > Cell motility

Chemotaxis is the process by which cells sense chemical gradients in their environment and then move towards more favorable conditions. In chemotaxis, events at the receptors control autophosphorylation of the CheA histidine kinase, and the phosphohistidine is the substrate for the response regulator CheY, which catalyzes the transfer of the phosphoryl group to a conserved aspartate. The resulting CheY-P can interact with the switch mechanism in the motor. This interaction causes a change in behavior, such as in direction or speed of rotation of flagella.

## Interactions and regulation (reference wiring, genes placed by orthology)
* Key: -> activation, -| inhibition, => induced expression, =| repressed expression, --- binding, -+- dissociation, ..> indirect effect, -/- lost interaction, ... state change.
* fliN -| LZK98_10765 [cheY] (dephosphorylation)
* LZK98_10765 [cheY] ..> the complex of fliN + fliG
* the complex of fliN + fliG ..> motA
* D-Ribose -> LZK98_19610 [rbsB]

## Genes
* LZK98_19610: sugar ABC transporter substrate-binding protein [K10439]
* LZK98_10765: response regulator [K03413]
* fliG (LZK98_00280): flagellar motor switch protein FliG [K02410]
* fliN (LZK98_00245): flagellar motor switch protein FliN [K02417]
* motA (LZK98_00415): flagellar motor stator protein MotA [K02556]
